A KEGG organism pathway
Organism: Blautia sp. SC05B48 (Prokaryotes > Bacteria > Clostridia > Blautia)
Derived from the reference map by orthology, which does not show that the pathway is active here.

Reactions:
* CDP-choline + (FucNAc4N)1 (GalNAc)2 (Glc)1 (Rib-ol)1 (P)1 (PP-Und)1 => (Cho)1 (FucNAc4N)1 (GalNAc)2 (Glc)1 (Rib-ol)1 (P)2 (PP-Und)1. CDP-choline + G13199 <=> CMP + G13200 (R12821, EC 2.7.8.-). Catalysed by lipopolysaccharide cholinephosphotransferase: EYS05_02400, EYS05_05090, EYS05_14650, EYS05_16975.
* di-trans,poly-cis-Undecaprenyl diphosphate => di-trans,poly-cis-Undecaprenyl phosphate. di-trans,poly-cis-Undecaprenyl diphosphate + H2O <=> di-trans,poly-cis-Undecaprenyl phosphate + Orthophosphate (R05627, EC 3.6.1.27). Catalysed by undecaprenyl-diphosphatase: EYS05_02845, EYS05_14815.
* CDP-glycerol + 4-O-[(2R)-1-Glycerophospho]-N-acetyl-beta-D-mannosaminyl-(1->4)-N-acetyl-alpha-D-glucosaminyl-diphospho-ditrans,octacis-undecaprenol => PolyGroP-WTA. n CDP-glycerol + 4-O-[(2R)-1-Glycerophospho]-N-acetyl-beta-D-mannosaminyl-(1->4)-N-acetyl-alpha-D-glucosaminyl-diphospho-ditrans,octacis-undecaprenol <=> n CMP + PolyGroP-WTA (R12861, EC 2.7.8.12). Catalysed by CDP-glycerol glycerophosphotransferase: EYS05_02835.
* CDP-ribitol + Und-PP-GlcNAc-ManNAc-GroP-RboP => PolyRboP-WTA. n CDP-ribitol + Und-PP-GlcNAc-ManNAc-GroP-RboP <=> n CMP + PolyRboP-WTA (R12865, EC 2.7.8.47). Catalysed by CDP-ribitol ribitolphosphotransferase / teichoic acid ribitol-phosphate polymerase: EYS05_02830.
* (GlcNAc)1 (Gro)2 (ManNAc)1 (P)2 (PP-Und)1 + CDP-ribitol => (GlcNAc)1 (Gro)2 (ManNAc)1 (Rib-ol)1 (*)1 (P)3 (PP-Und)1. n CDP-ribitol + G13172 <=> n CMP + G13173 (R12869, EC 2.7.8.14). Catalysed by CDP-ribitol ribitolphosphotransferase / teichoic acid ribitol-phosphate polymerase: EYS05_02830.
* UDP-2-acetamido-4-dehydro-2,6-dideoxyglucose => UDP-AATGal. UDP-2-acetamido-4-dehydro-2,6-dideoxyglucose + L-Glutamate <=> UDP-AATGal + 2-Oxoglutarate (R12906, EC 2.6.1.-). Catalysed by UDP-4-amino-4,6-dideoxy-N-acetyl-beta-L-altrosamine / UDP-2-acetamido-4-dehydro-2,6-dideoxyglucose transaminase: EYS05_01000.

Other genes on the map:
* EYS05_02890: LytR family transcriptional regulator [K01005; EC 2.7.8.-]

This pathway is Teichoic acid biosynthesis - Blautia sp. SC05B48.
KEGG pathway blab00552
Class: Metabolism > Glycan biosynthesis and metabolism
